One subsystem of 2041036.3 (emmamglass/ProbioticsAndWomensHealth), a genome-scale metabolic model of Corynebacterium gottingense: 10 reactions and 20 genes.
The model file names no subsystems; reactions are grouped by the subsystem or pathway that their identifiers have in BiGG, VMH, KEGG or MetaCyc, so a group may be only a fragment of its pathway.
Identifiers like tbc:A0O31_01586 are KEGG genes, often of other species, which seem to stand in for this genome's matching genes.

- L-2-Aminoadipate + 2-Oxoglutarate <=> 2-Oxoadipate + L-Glutamate in the cytosol. 2-Aminoadipic Aminotransferase (EC 2.6.1.39), encoded by tbc:A0O31_01586 or kbs:EPA93_25850.
- 2-Oxoglutarate + N-Succinyl-L-2,6-diaminopimelate <=> L-Glutamate + N-Succinyl-L-2-amino-6-oxopimelate in the cytosol. N-Succinyl-L-2,6-Diaminoheptanedioate:2-Oxoglutarate Amino-Transferase (EC 2.6.1.17), encoded by crd:CRES_0728 or cmq:B840_05810.
- tetrahydrodipicolinate + H2O + Succinyl-CoA <=> N-Succinyl-L-2-amino-6-oxopimelate + CoA in the cytosol. Succinyl-Coa:2,3,4,5-Tetrahydropyridine-2,6-Dicarboxylate N-Succinyltransferase (EC 2.3.1.117), encoded by cii:CIMIT_04520 or cii:CIMIT_04535.
- N-Succinyl-L-2,6-diaminopimelate + H2O <=> LL-2,6-Diaminopimelate + Succinate in the cytosol. N-Succinyl-LL-2,6-diaminoheptanedioate amidohydrolase (EC 3.5.1.18), encoded by cii:CIMIT_04540 or srat:FY406_04380 or acia:SE86_04935.
- LL-2,6-Diaminopimelate <=> meso-2,6-Diaminopimelate in the cytosol. DAPE (EC 5.1.1.7), encoded by cii:CIMIT_07335.
- meso-2,6-Diaminopimelate + UDP-N-acetylmuramoyl-L-alanyl-D-glutamate + ATP => UDP-N-acetylmuramoyl-L-alanyl-D-gamma-glutamyl-meso-2-6-diaminopimelate + ADP + Phosphate + H+ in the cytosol. Udp-N-Acetylmuramoyl-L-Alanyl-D-Glutamate:(L)-Meso-2,6-Diaminoheptanedioate Gamma-Ligase (Adp-Forming) (EC 6.3.2.13), encoded by smur:BWP33_05770 or cii:CIMIT_08190.
- Ala-Ala + UDP-N-acetylmuramoyl-L-alanyl-D-gamma-glutamyl-meso-2-6-diaminopimelate + ATP <=> UDP-N-acetylmuramoyl-L-alanyl-D-glutamyl-6-carboxy-L-lysyl-D-alanyl- D-alanine + ADP + Phosphate + H+ in the cytosol. UDP-N-acetylmuramoyl-L-alanyl-D-glutamyl-meso-2,6-diaminopimeloyl-D-alanyl-D-alanine synthetase (EC 6.3.2.10, 6.3.2.15), encoded by thu:AC731_011185 or halk:CUU95_12670 or hmo:HM1_1592 or cii:CIMIT_08185 or slac:SKTS_14590.
- H+ + meso-2,6-Diaminopimelate => L-Lysine + CO2 in the cytosol. DAP-decarboxylase (EC 4.1.1.20), encoded by caer:CSV91_01285 or cii:CIMIT_04895.
- NAD + tetrahydrodipicolinate <=> Dihydrodipicolinate + NADH + H+ in the cytosol. (S)-2,3,4,5-tetrahydropyridine-2,6-dicarboxylate:NAD(P)+ oxidoreductase (EC 1.3.1.26), encoded by cii:CIMIT_07485.
- NADP + tetrahydrodipicolinate <=> NADPH + H+ + Dihydrodipicolinate in the cytosol. (S)-2,3,4,5-tetrahydropyridine-2,6-dicarboxylate:NAD(P)+ oxidoreductase (EC 1.3.1.26), encoded by cii:CIMIT_07485.

Genes: thu:AC731_011185, halk:CUU95_12670, hmo:HM1_1592, cii:CIMIT_08185, slac:SKTS_14590, tbc:A0O31_01586, kbs:EPA93_25850, smur:BWP33_05770, cii:CIMIT_08190, cii:CIMIT_04540, srat:FY406_04380, acia:SE86_04935, cii:CIMIT_04520, cii:CIMIT_04535, crd:CRES_0728, cmq:B840_05810, caer:CSV91_01285, cii:CIMIT_04895, cii:CIMIT_07485, cii:CIMIT_07335

Subsystem: Lysine biosynthesis